Pathway: Streptomycin biosynthesis - Chryseobacterium oranimense
KEGG pathway cora00521
Organism: Chryseobacterium oranimense (Prokaryotes > Bacteria > Bacteroidota > Chryseobacterium)
Derived from the reference map by orthology, which does not show that the pathway is active here.
Class: Metabolism > Biosynthesis of other secondary metabolites

Streptomycin is an aminocyclitol-aminoglycoside antibiotic produced by Streptomyces griseus. Streptomycin consists of aminocyclitol (streptidine), 6-deoxyhexose (streptose), and N-methyl-L-glucosamine moieties, which are formed by independent biosynthetic pathways. All of the moieties are derived from D-glucose. The streptidine moiety is synthesized via myo-inositol, which is then oxidized at C-1 and transaminated to give scyllo-inosamine. After phosphorylation, the compound is transamidinated by arginine. The same procedure is repeated at the C-3 position. The streptose moiety is made from D-glucose via a dTDP-glucose pathway. The exact biosynthetic route for the N-methyl-L-glucosamine moiety is unknown, though the biosynthetic gene cluster have been proposed.

dTDP-L-Rha biosynthesis, Glc-1P => dTDP-L-Rha (module M00793, complete in this genome)
1. D-Glucose 1-phosphate => dTDP-glucose. dTTP + D-Glucose 1-phosphate <=> Diphosphate + dTDP-glucose (R02328, EC 2.7.7.24). Catalysed by glucose-1-phosphate thymidylyltransferase: N0B40_12960, rfbA (N0B40_13940).
2. dTDP-glucose => dTDP-4-oxo-6-deoxy-D-glucose. dTDP-glucose <=> dTDP-4-oxo-6-deoxy-D-glucose + H2O (R06513, EC 4.2.1.46). Catalysed by dTDP-glucose 4,6-dehydratase: rfbB (N0B40_13935).
3. dTDP-4-oxo-6-deoxy-D-glucose <=> dTDP-4-dehydro-beta-L-rhamnose (R06514, EC 5.1.3.13). Catalysed by dTDP-4-dehydrorhamnose 3,5-epimerase: rfbC (N0B40_00680).
4. dTDP-4-dehydro-beta-L-rhamnose => dTDP-L-rhamnose. dTDP-L-rhamnose + NADP+ <=> dTDP-4-dehydro-beta-L-rhamnose + NADPH + H+ (R02777, EC 1.1.1.133). Catalysed by dTDP-4-dehydrorhamnose reductase: rfbD (N0B40_17665).

Further reactions
D-Glucose 1-phosphate <=> D-Glucose 6-phosphate (R08639, EC 5.4.2.2). Catalysed by phosphoglucomutase: N0B40_05440.
D-Glucose => D-Glucose 6-phosphate. ATP + D-Glucose <=> ADP + D-Glucose 6-phosphate (R00299, EC 2.7.1.2). Catalysed by glucokinase: N0B40_09695; glucokinase: N0B40_16445.

Modules complete in this genome
dTDP-L-Rha biosynthesis, Glc-1P => dTDP-L-Rha (M00793)
